Type X secretion system in Xanthobacter dioxanivorans YN2

Genome GCF_016807805.1 (Alphaproteobacteria); 1 of 6 orthologous groups present.

- ZliS, Type X secretion system component, combines lysozyme-like N-acetylmuramidase GH108 and peptidoglycan hydrolase domains (COG3926): EZH22_RS24390 (WP_203192959.1, 306 aa)
Not found in this genome: ChiW (COG6077), ChiX (COG6078), ChiY (COG6079), ChiZ (COG6080), LydA (COG6081)
